Pentose and glucuronate interconversions in Canis familiaris
Subsystem of Path2Models BMID000000141291, a genome-scale metabolic model of Canis familiaris. It holds 13 reactions and 19 genes.
The model assigns no subsystems; reactions are grouped by the KEGG pathway of their KEGG reaction, so a group may be only a fragment of its pathway. Arrows are two-way because the pipeline did not curate directions.

1. D-Ribulose-5-phosphate 3-epimerase (MNXR4653_i), EC 5.1.3.1
   D-xylulose 5-phosphate(2-) <=> D-ribulose 5-phosphate(2-)  (intracellular)
   Genes: RPE

2. beta-D-glucuronoside glucuronosohydrolase (MNXR59258_i), EC 3.2.1.31
   acceptor beta-D-glucuronoside + H2O <=> D-glucopyranuronate + a primary alcohol  (intracellular)
   Genes: KL or GUSB

3. UDPglucuronate beta-D-glucuronosyltransferase (acceptor-unspecific) (MNXR59247_i), EC 2.4.1.17
   acceptor beta-D-glucuronoside + UDP <=> a primary alcohol + UDP-alpha-D-glucuronate(3-)  (intracellular)
   Genes: LOC480777 or LOC480777 or UGT2A3 or UGT1A6 or UGT2B31 or LOC480777 or LOC480777 or 482178 or 608760

4. UDP-glucose:NAD+ 6-oxidoreductase (MNXR24865_i), EC 1.1.1.22
   H2O + UDP-D-glucose(2-) + 2 NAD(+) <=> 3 H(+) + 2 NADH(2-) + UDP-alpha-D-glucuronate(3-)  (intracellular)
   Genes: UGDH

5. L-Arabitol:NAD+ 1-oxidoreductase (MNXR14884_i), EC 1.1.1.21
   H(+) + NADH(2-) + L-arabinopyranose <=> NAD(+) + L-arabinitol  (intracellular)
   Genes: AKR1B1

6. L-Arabitol:NADP+ 1-oxidoreductase (MNXR757_i), EC 1.1.1.21
   H(+) + L-arabinopyranose + NADPH <=> NADP(+) + L-arabinitol  (intracellular)
   Genes: AKR1B1

7. Xylitol:NADP+ 4-oxidoreductase (L-xylulose-forming) (MNXR32600_i), EC 1.1.1.10
   H(+) + NADPH + L-Xylulose <=> NADP(+) + xylitol  (intracellular)
   Genes: DCXR

8. xylitol:NADP+ oxidoreductase (MNXR5374_i), EC 1.1.1.21, 1.1.1.307
   H(+) + D-xylose + NADPH <=> NADP(+) + xylitol  (intracellular)
   Genes: AKR1B1

9. D-xylose:NADP+ 1-oxidoreductase (MNXR6870_i), EC 1.1.1.179, 1.1.1.47, 1.3.1.20
   H(+) + D-xylono-1,5-lactone + NADPH <=> D-xylose + NADP(+)  (intracellular)
   Genes: DHDH

10. 2,5-dioxopentanoate:NADP+ 5-oxidoreductase (MNXR5727_i), EC 1.2.1.-, 1.2.1.26, 1.2.1.3
   H2O + NADP(+) + 2,5-dioxopentanoate <=> 2 H(+) + 2-oxoglutarate + NADPH  (intracellular)
   Genes: ALDH3A2 or ALDH1B1 or ALDH2

11. L-Gulonate:NAD+ 3-oxidoreductase (MNXR6019_i), EC 1.1.1.45
   L-gulonate + NAD(+) <=> H(+) + NADH(2-) + 3-dehydro-L-gulonate  (intracellular)
   Genes: CRYL1

12. ATP:D-xylulose 5-phosphotransferase (MNXR35620_i), EC 2.7.1.17
   H(+) + D-xylulose 5-phosphate(2-) + ADP <=> ATP + D-Xylulose  (intracellular)
   Genes: XYLB

13. UTP:alpha-D-glucose-1-phosphate uridylyltransferase (MNXR37123_i), EC 2.7.7.9
   H(+) + diphosphate(3-) + UDP-D-glucose(2-) <=> H(+) + UTP (3-) + alpha-D-glucose 1-phosphate(2-)  (intracellular)
   Genes: UGP2